Organism: Setaria viridis
Source: MapMan bin assignment (PLAZA 5.0)

Genes assigned to this bin (1):
- LOC117852936 (translation initiation factor eIF2B subunit gamma)

MapMan bin: Protein biosynthesis > translation initiation > Pre-Initiation Complex (PIC) module > eIF2 Met-tRNA binding factor activity > eIF2-GDP recycling complex (eIF2B) > component eIF2B-gamma
Identifier: 17.4.1.2.3.3
Parent bin: Protein biosynthesis > translation initiation > Pre-Initiation Complex (PIC) module > eIF2 Met-tRNA binding factor activity > eIF2-GDP recycling complex (eIF2B)
